S-adenosyl-L-methionine biosynthesis in Pedobacter cryoconitis

Class: Amino-acid biosynthesis. Proteins placed by automatic annotation (unreviewed entries).

Sub-pathway: S-adenosyl-L-methionine from L-methionine
Step 1 of 1: methionine adenosyltransferase (EC 2.5.1.6). Genes: metK (AY601_4431, A0A127VJ26)
  L-methionine + ATP + H2O = S-adenosyl-L-methionine + phosphate + diphosphate [RHEA:21080]
